Nicotinate and nicotinamide metabolism in Hamiltonella defensa subsp. Acyrthosiphon pisum (strain 5AT)
Subsystem of Path2Models BMID000000140873, a genome-scale metabolic model of Hamiltonella defensa subsp. Acyrthosiphon pisum (strain 5AT). It holds 13 reactions and 14 genes.
The model assigns no subsystems; reactions are grouped by the KEGG pathway of their KEGG reaction, so a group may be only a fragment of its pathway. Arrows are two-way because the pipeline did not curate directions.

reaction | equation | compartment | EC | gene rule | PMID
MNXR55085_i: L-aspartate:oxygen oxidoreductase | H(+) + hydrogen peroxide + Iminoaspartate <=> dioxygen + L-aspartate(1-) | intracellular | 1.4.3.16 | nadB or MetaCyc_GJAB_528_MONOMER | -
MNXR60407_i: L-aspartate:NADP+ oxidoreductase (deaminating) | H(+) + H(+) + Iminoaspartate + NADPH <=> L-aspartate(1-) + NADP(+) | intracellular | 1.4.1.21 | nadB | -
MNXR55081_i: L-aspartate:NAD+ oxidoreductase (deaminating) | H(+) + H(+) + NADH(2-) + Iminoaspartate <=> L-aspartate(1-) + NAD(+) | intracellular | 1.4.1.21 | nadB | -
MNXR33034_i: Deamido-NAD+:L-glutamine amido-ligase (AMP-forming) | H2O + ATP + deamido-NAD(2-) + L-glutamine zwitterion <=> H(+) + diphosphate(3-) + AMP + NAD(+) + L-glutamate | intracellular | 6.3.1.5, 6.3.5.1 | HDEF_RS01150 or MetaCyc_GJAB_212_MONOMER | -
MNXR3827_i: ATP:nicotinamide-nucleotide adenylyltransferase | H(+) + ATP + beta-nicotinamide D-ribonucleotide <=> diphosphate(3-) + NAD(+) | intracellular | 2.7.7.1, 2.7.7.18 | nadD | -
MNXR3759_i: ATP:NAD+ 2'-phosphotransferase | H(+) + NADP(+) + ADP <=> ATP + NAD(+) | intracellular | 2.7.1.23 | nadK or sthA or MetaCyc_GJAB_1771_MONOMER | -
MNXR3771_i: NADPH:NAD+ oxidoreductase | NADPH + NAD(+) <=> NADH(2-) + NADP(+) | intracellular | 1.6.1.1, 1.6.1.2 | sthA or nadK or MetaCyc_GJAB_375_MONOMER | -
MNXR3769_i: deamido-NAD+:ammonia ligase (AMP-forming) | H(+) + diphosphate(3-) + AMP + NAD(+) <=> NH4(+) + ATP + deamido-NAD(2-) | intracellular | 6.3.1.5, 6.3.5.1 | HDEF_RS01150 or MetaCyc_GJAB_212_MONOMER | -
MNXR3836_i: ATP:nicotinamide-nucleotide adenylyltransferase | H(+) + nicotinate beta-D-ribonucleotide + ATP <=> diphosphate(3-) + deamido-NAD(2-) | intracellular | 2.7.7.1, 2.7.7.18 | nadD | -
MNXR55770_i: Nicotinate-nucleotide:pyrophosphate phosphoribosyltransferase (carboxylating) | 2 H(+) + 5-phosphoribosyl diphosphate + quinolinate(2-) <=> diphosphate(3-) + CO(2) + nicotinate beta-D-ribonucleotide | intracellular | 2.4.2.19 | nadC or MetaCyc_GJAB_1288_MONOMER | -
MNXR3870_i: Nicotinate D-ribonucleotide phosphohydrolase | nicotinate beta-D-ribonucleotide + H2O <=> beta-D-ribosylnicotinate + phosphate | intracellular | 3.1.3.5 | yfbR | -
MNXR55871_i: glycerone phosphate:iminosuccinate alkyltransferase (cyclizing) | Iminoaspartate + glycerone phosphate <=> 2 H2O + quinolinate(2-) + phosphate | intracellular | 2.5.1.72 | nadA or MetaCyc_GJAB_1762_MONOMER | -
MNXR15016_i: Nicotinamide ribonucleotide phosphohydrolase | H2O + beta-nicotinamide D-ribonucleotide <=> beta-nicotinamide D-riboside + phosphate | intracellular | 3.1.3.5 | yfbR | -